Methane metabolism - Halosimplex rubrum
KEGG pathway hrr00680
Organism: Halosimplex rubrum (Prokaryotes > Archaea > Methanobacteriota > Halosimplex)
Derived from the reference map by orthology, which does not show that the pathway is active here.
Class: Metabolism > Energy metabolism

Methane is metabolized principally by methanotrophs and methanogens in the global carbon cycle. Methanotrophs consume methane as the only source of carbon, while methanogens produce methane as a metabolic byproduct. Methylotrophs, which are microorganisms that can obtain energy for growth by oxidizing one-carbon compounds, such as methanol and methane, are situated between methanotrophs and methanogens. Methanogens can obtain energy for growth by converting a limited number of substrates to methane under anaerobic conditions. Three types of methanogenic pathways are known: CO2 to methane, methanol to methane, and acetate to methane. Methanogens use 2-mercaptoethanesulfonate (CoM; coenzyme M) as the terminal methyl carrier in methanogenesis and have four enzymes for CoM biosynthesis. Coenzyme B-Coenzyme M heterodisulfide reductase (Hdr), requiring for the final reaction steps of methanogenic pathway, is divided into two types: cytoplasmic HdrABC in most methanogens and membrane-bound HdrED in Methanosarcina species. In methanotrophs and methyltrophs methane is oxidized to form formaldehyde, which is at the diverging point for further oxidation to CO2 for energy source and assimilation for biosynthesis. There are three pathways that convert formaldehyde to C2 or C3 compounds: serine pathway, ribulose monophosphate pathway, and xylulose monophosphate pathway. The first two pathways are found in prokaryotes and the third is found in yeast. As a special case of methylotrophs, various amines can be used as carbon sources in trimethylamine metabolism.

F420 biosynthesis, archaea (module M00378, complete in this genome):
1. 5-Amino-6-(1-D-ribitylamino)uracil => 5-Amino-5-(4-hydroxybenzyl)-6-(D-ribitylimino)-5,6-dihydrouracil. 5-Amino-6-(1-D-ribitylamino)uracil + L-Tyrosine + S-Adenosyl-L-methionine <=> 5-Amino-5-(4-hydroxybenzyl)-6-(D-ribitylimino)-5,6-dihydrouracil + Iminoglycine + L-Methionine + 5'-Deoxyadenosine (R12161, EC 2.5.1.147). Catalysed by 5-amino-6-(D-ribitylamino)uracil---L-tyrosine 4-hydroxyphenyl transferase: cofH (HZS55_04965).
2. 5-Amino-5-(4-hydroxybenzyl)-6-(D-ribitylimino)-5,6-dihydrouracil => 7,8-Didemethyl-8-hydroxy-5-deazariboflavin. 5-Amino-5-(4-hydroxybenzyl)-6-(D-ribitylimino)-5,6-dihydrouracil + S-Adenosyl-L-methionine <=> 7,8-Didemethyl-8-hydroxy-5-deazariboflavin + Ammonia + L-Methionine + 5'-Deoxyadenosine (R12162, EC 4.3.1.32). Catalysed by 7,8-didemethyl-8-hydroxy-5-deazariboflavin synthase: cofG (HZS55_07080).
3. New starting compound: (2S)-2-Phospholactate => (2S)-Lactyl-2-diphospho-5'-guanosine. (2S)-2-Phospholactate + GTP <=> (2S)-Lactyl-2-diphospho-5'-guanosine + Diphosphate (R09397, EC 2.7.7.68). Catalysed by 2-phospho-L-lactate/phosphoenolpyruvate guanylyltransferase: cofC (HZS55_07085).
4. (2S)-Lactyl-2-diphospho-5'-guanosine + 7,8-Didemethyl-8-hydroxy-5-deazariboflavin => Coenzyme F420-0. 7,8-Didemethyl-8-hydroxy-5-deazariboflavin + (2S)-Lactyl-2-diphospho-5'-guanosine <=> Coenzyme F420-0 + GMP (R09398, EC 2.7.8.28). Catalysed by LPPG:FO 2-phospho-L-lactate transferase: HZS55_20720.
5. Coenzyme F420-0 => Coenzyme F420-1. Coenzyme F420-0 + GTP + L-Glutamate <=> Coenzyme F420-1 + GDP + Orthophosphate (R09399, EC 6.3.2.31). Catalysed by coenzyme F420-0:L-glutamate ligase / coenzyme F420-1:gamma-L-glutamate ligase: HZS55_02150.
6. Coenzyme F420-1 => Coenzyme F420. Coenzyme F420-1 + GTP + L-Glutamate <=> Coenzyme F420 + GDP + Orthophosphate (R09400, EC 6.3.2.34). Catalysed by coenzyme F420-0:L-glutamate ligase / coenzyme F420-1:gamma-L-glutamate ligase: HZS55_02150.

Serine biosynthesis, glycerate-3P => serine (module M00020, partly present):
1. 3-Phospho-D-glycerate => 3-Phosphonooxypyruvate. 3-Phospho-D-glycerate + NAD+ <=> 3-Phosphonooxypyruvate + NADH + H+ (R01513, EC 1.1.1.95). Catalysed by D-3-phosphoglycerate dehydrogenase / 2-oxoglutarate reductase: HZS55_03570, HZS55_21505.
2. 3-Phosphonooxypyruvate => O-Phospho-L-serine. Reaction R04173. No gene is listed for this step.
3. O-Phospho-L-serine => L-Serine. O-Phospho-L-serine + H2O <=> L-Serine + Orthophosphate (R00582, EC 3.1.3.3). Catalysed by phosphoserine phosphatase: HZS55_03650.

Further reactions:
- Glycine => L-Serine. 5,10-Methylenetetrahydrofolate + Glycine + H2O <=> Tetrahydrofolate + L-Serine (R00945, EC 2.1.2.1). Catalysed by glycine hydroxymethyltransferase: HZS55_18325.
- 2-Phospho-D-glycerate <=> Phosphoenolpyruvate. 2-Phospho-D-glycerate <=> Phosphoenolpyruvate + H2O (R00658, EC 4.2.1.11). Catalysed by enolase 1/2/3: eno (HZS55_19105).
- Phosphoenolpyruvate => Oxaloacetate. Orthophosphate + Oxaloacetate <=> H2O + Phosphoenolpyruvate + CO2 (R00345, EC 4.1.1.31). Catalysed by phosphoenolpyruvate carboxylase: ppc (HZS55_16395).
- Oxaloacetate => (S)-Malate. (S)-Malate + NAD+ <=> Oxaloacetate + NADH + H+ (R00342, EC 1.1.1.37). Catalysed by malate dehydrogenase: HZS55_03700.
- 5-Formyl-5,6,7,8-tetrahydromethanopterin <=> 5,10-Methenyltetrahydromethanopterin. 5,10-Methenyltetrahydromethanopterin + H2O <=> 5-Formyl-5,6,7,8-tetrahydromethanopterin + H+ (R03464, EC 3.5.4.27). Catalysed by methenyltetrahydromethanopterin cyclohydrolase: HZS55_12710.
- 5,10-Methylenetetrahydromethanopterin => 5-Methyl-5,6,7,8-tetrahydromethanopterin. 5,10-Methylenetetrahydromethanopterin + Reduced coenzyme F420 <=> 5-Methyl-5,6,7,8-tetrahydromethanopterin + Coenzyme F420 (R04464, EC 1.5.98.2). Catalysed by 5,10-methylenetetrahydromethanopterin reductase: HZS55_02155.
- Acetate <=> Acetyl-CoA. ATP + Acetate + CoA <=> AMP + Diphosphate + Acetyl-CoA (R00235, EC 6.2.1.1). Catalysed by acetyl-CoA synthetase: acs (HZS55_11740), HZS55_11750, HZS55_19740.
- L-Tyrosine => Tyramine. L-Tyrosine <=> Tyramine + CO2 (R00736, EC 4.1.1.25). Catalysed by tyrosine decarboxylase / aspartate 1-decarboxylase: mfnA (HZS55_08855).
- (2R)-O-Phospho-3-sulfolactate => (2R)-3-Sulfolactate. (2R)-O-Phospho-3-sulfolactate + H2O <=> (2R)-3-Sulfolactate + Orthophosphate (R05789, EC 3.1.3.71). Catalysed by 2-phosphosulfolactate phosphatase: HZS55_04470.
- (2R)-3-Sulfolactate => 3-Sulfopyruvate. (2R)-3-Sulfolactate + NAD+ <=> 3-Sulfopyruvate + NADH + H+ (R07136, EC 1.1.1.37). Catalysed by malate dehydrogenase: HZS55_03700.
- Glycerone phosphate <=> D-Fructose 1,6-bisphosphate. D-Fructose 1,6-bisphosphate <=> Glycerone phosphate + D-Glyceraldehyde 3-phosphate (R01068, EC 4.1.2.13). Catalysed by fructose-bisphosphate aldolase, class I: HZS55_09670; fructose-bisphosphate aldolase / 2-amino-3,7-dideoxy-D-threo-hept-6-ulosonate synthase: HZS55_09305.
- D-Fructose 1,6-bisphosphate => D-Fructose 6-phosphate. D-Fructose 1,6-bisphosphate + H2O <=> D-Fructose 6-phosphate + Orthophosphate (R00762, EC 3.1.3.11). Catalysed by fructose-1,6-bisphosphatase I: HZS55_09675.
- L-Serine => 5,10-Methylenetetrahydromethanopterin. L-Serine + 5,6,7,8-Tetrahydromethanopterin <=> 5,10-Methylenetetrahydromethanopterin + Glycine + H2O (R09099, EC 2.1.2.1). Catalysed by glycine hydroxymethyltransferase: HZS55_18325.
- 2-Phospho-D-glycerate <=> 3-Phospho-D-glycerate (R01518, EC 5.4.2.11, 5.4.2.12). Catalysed by 2,3-bisphosphoglycerate-independent phosphoglycerate mutase: HZS55_03810; 2,3-bisphosphoglycerate-dependent phosphoglycerate mutase: HZS55_03010.
- Phosphoenolpyruvate => Enolpyruvoyl-2-diphospho-5'-guanosine. Phosphoenolpyruvate + GTP <=> Enolpyruvoyl-2-diphospho-5'-guanosine + Diphosphate (R12646, EC 2.7.7.105). Catalysed by 2-phospho-L-lactate/phosphoenolpyruvate guanylyltransferase: cofC.
- Enolpyruvoyl-2-diphospho-5'-guanosine + 7,8-Didemethyl-8-hydroxy-5-deazariboflavin => Dehydro coenzyme F420-0. Enolpyruvoyl-2-diphospho-5'-guanosine + 7,8-Didemethyl-8-hydroxy-5-deazariboflavin <=> GMP + Dehydro coenzyme F420-0 (R12648, EC 2.7.8.28). Catalysed by LPPG:FO 2-phospho-L-lactate transferase: HZS55_20720.
- Acetyl-CoA => Pyruvate. 2 Reduced ferredoxin + Acetyl-CoA + CO2 + 2 H+ <=> 2 Oxidized ferredoxin + Pyruvate + CoA (R01196, EC 1.2.7.1). Catalysed by pyruvate ferredoxin oxidoreductase alpha subunit: HZS55_11830; pyruvate ferredoxin oxidoreductase beta subunit: HZS55_11825.
- Pyruvate => Phosphoenolpyruvate. ATP + Pyruvate + H2O <=> AMP + Phosphoenolpyruvate + Orthophosphate (R00199, EC 2.7.9.2). Catalysed by pyruvate, water dikinase: ppsA (HZS55_08825).
- Coenzyme F420 => Reduced coenzyme F420. Coenzyme F420 + Hydrogen <=> Reduced coenzyme F420 (R03025, EC 1.12.98.1). Catalysed by coenzyme F420 hydrogenase subunit beta: HZS55_06925.

Compounds on the reference map, across all species:
CO2; Pyruvate; Acetyl-CoA; Acetate; Oxaloacetate; Glycine; Glyoxylate; Formate; L-Serine; Formaldehyde; Phosphoenolpyruvate; L-Tyrosine; D-Fructose 6-phosphate; Tetrahydrofolate; Glycerone phosphate; D-Glyceraldehyde 3-phosphate; Methanol; 5,10-Methylenetetrahydrofolate; (S)-Malate; Hydroxypyruvate; Glycerone; 3-Phospho-D-glycerate; D-Ribulose 5-phosphate; Methylamine; Acetyl phosphate; D-Xylulose 5-phosphate; CO; D-Glycerate; 2-Oxoadipate; D-Fructose 1,6-bisphosphate; Tyramine; Dimethylamine; Trimethylamine; Sulfoacetaldehyde; 2-Phospho-D-glycerate; Methanofuran; Coenzyme F420; Formylmethanofuran; O-Phospho-L-serine; S-Formylglutathione; N-Methyl-L-glutamate; Reduced coenzyme F420; Trimethylamine N-oxide; 5,6,7,8-Tetrahydromethanopterin; 5-Formyl-5,6,7,8-tetrahydromethanopterin; Methane; 3-Phosphonooxypyruvate; Coenzyme M; 2-(Methylthio)ethanesulfonate; 5,10-Methenyltetrahydromethanopterin; L-Malyl-CoA; 5,10-Methylenetetrahydromethanopterin; 5-Methyl-5,6,7,8-tetrahydromethanopterin; Coenzyme B; 5-Amino-6-(1-D-ribitylamino)uracil; Coenzyme M 7-mercaptoheptanoylthreonine-phosphate heterodisulfide; 3-Sulfopyruvate; D-arabino-Hex-3-ulose 6-phosphate; (2R)-O-Phospho-3-sulfolactate; (2R)-3-Sulfolactate; S-(Hydroxymethyl)glutathione; (R)-(Homo)2-citrate; 2-Oxopimelate; 2-Oxosuberate; 7-Oxoheptanoic acid; 7-Mercaptoheptanoic acid; 7-Mercaptoheptanoylthreonine; (-)-threo-Iso(homo)2-citrate; (R)-(Homo)3-citrate; (-)-threo-Iso(homo)3-citrate; 5-Methyl-H4SPT; Tetrahydrosarcinapterin; Coenzyme F420-3; Coenzyme F420-1; Coenzyme F420-0; 7,8-Didemethyl-8-hydroxy-5-deazariboflavin; (2S)-Lactyl-2-diphospho-5'-guanosine; (2S)-2-Phospholactate; cis-(Homo)2-aconitate; cis-(Homo)3-aconitate; gamma-Glutamyltyramine; (5-Formylfuran-3-yl)methyl phosphate; [5-(Aminomethyl)furan-3-yl]methyl phosphate; [5-(Aminomethyl)furan-3-yl]methyl diphosphate; (4-{4-[2-(gamma-L-Glutamylamino)ethyl]phenoxymethyl}furan-2-yl)methanamine; 5-Amino-5-(4-hydroxybenzyl)-6-(D-ribitylimino)-5,6-dihydrouracil; Dehydro coenzyme F420-0; Enolpyruvoyl-2-diphospho-5'-guanosine

Modules complete in this genome:
- F420 biosynthesis, archaea (M00378)

Related pathways:
- Glycolysis / Gluconeogenesis; Pentose phosphate pathway; Glycine, serine and threonine metabolism; Lysine biosynthesis; Glyoxylate and dicarboxylate metabolism; Other carbon fixation pathways; Riboflavin metabolism; Folate biosynthesis; Nitrogen metabolism; Sulfur metabolism
